CTP biosynthesis via de novo pathway in Acidisarcina polymorpha

Class: Pyrimidine metabolism. Proteins placed by automatic annotation (unreviewed entries).

Sub-pathway: UDP from UMP (UMPK route)
Step 1 of 1: UMP kinase (EC 2.7.4.22). Genes: pyrH (ACPOL_3857, A0A2Z5G3N6)
  UMP + ATP = UDP + ADP [RHEA:24400]

Sub-pathway: CTP from UDP
Step 2 of 2: CTP synthase (glutamine hydrolyzing) (EC 6.3.4.2). Genes: pyrG (ACPOL_4180, A0A2Z5G412)
  UTP + L-glutamine + ATP + H2O = CTP + L-glutamate + ADP + phosphate + 2 H(+) [RHEA:26426]
  UTP + NH4(+) + ATP = CTP + ADP + phosphate + 2 H(+) [RHEA:16597]
  L-glutamine + H2O = L-glutamate + NH4(+) [RHEA:15889]
